Organism: Ascochyta lentis. Proteins placed by automatic annotation (unreviewed entries).

Sub-pathway: S-methyl-5-thio-alpha-D-ribose 1-phosphate from S-methyl-5'-thioadenosine (phosphorylase route)
Step 1 of 1: S-methyl-5'-thioadenosine phosphorylase (EC 2.4.2.28). Genes: EKO04_004362 (A0A8H7J6I5)
  S-methyl-5'-thioadenosine + phosphate = 5-(methylsulfanyl)-alpha-D-ribose 1-phosphate + adenine [RHEA:11852]

Sub-pathway: L-methionine from S-methyl-5-thio-alpha-D-ribose 1-phosphate
Step 1 of 6: S-methyl-5-thioribose-1-phosphate isomerase (EC 5.3.1.23). Genes: MRI1 (EKO04_009490, A0A8H7IWZ3)
  5-(methylsulfanyl)-alpha-D-ribose 1-phosphate = 5-(methylsulfanyl)-D-ribulose 1-phosphate [RHEA:19989]
Step 2 of 6: methylthioribulose 1-phosphate dehydratase (EC 4.2.1.109). Genes: MDE1 (EKO04_002223, A0A8H7J9I1)
  5-(methylsulfanyl)-D-ribulose 1-phosphate = 5-methylsulfanyl-2,3-dioxopentyl phosphate + H2O [RHEA:15549]
Step 5 of 6: acireductone dioxygenase (Fe(2+)-requiring) (EC 1.13.11.54); acireductone dioxygenase (Ni(2+)-requiring) (EC 1.13.11.53). Genes: ADI1 (EKO04_006964, A0A8H7J1P5)
  1,2-dihydroxy-5-(methylsulfanyl)pent-1-en-3-one + O2 = 4-methylsulfanyl-2-oxobutanoate + formate + 2 H(+) [RHEA:24504]
  1,2-dihydroxy-5-(methylsulfanyl)pent-1-en-3-one + O2 = 3-(methylsulfanyl)propanoate + CO + formate + 2 H(+) [RHEA:14161]

Pathway: L-methionine biosynthesis via salvage pathway (amino-acid biosynthesis) in Ascochyta lentis.
